Transport, periplasmatic in Haemophilus haemolyticus HK386 (part 2 of 2)
Subsystem of AGORA2 Haemophilus haemolyticus HK386, a genome-scale metabolic model of Haemophilus haemolyticus HK386, version 2.01. It holds 245 reactions.
Reactions are grouped by the subsystem they have in other AGORA2 strains.

- ATP [cytoplasm] + Glycyl-L-methionine [periplasm] + H2O [cytoplasm] => ADP [cytoplasm] + Glycyl-L-methionine [cytoplasm] + H+ [cytoplasm] + phosphate [cytoplasm]. Glycyl-L-methionine transport via ABC system, periplasmatic, no gene assigned.
- Glycylphenylalanine [extracellular] <=> Glycylphenylalanine [periplasm]. Glycylphenylalanine diffusion extracellular to periplasm, no gene assigned.
- ATP [cytoplasm] + Glycylphenylalanine [periplasm] + H2O [cytoplasm] => ADP [cytoplasm] + Glycylphenylalanine [cytoplasm] + H+ [cytoplasm] + phosphate [cytoplasm]. Glycyl-L-phenylalanine transport via ABC system, periplasmatic, no gene assigned.
- Glycylproline [extracellular] <=> Glycylproline [periplasm]. Glycylproline diffusion extracellular to periplasm, no gene assigned.
- ATP [cytoplasm] + Glycylproline [periplasm] + H2O [cytoplasm] => ADP [cytoplasm] + Glycylproline [cytoplasm] + H+ [cytoplasm] + phosphate [cytoplasm]. Glycyl-L-proline transport via ABC system, periplasmatic, no gene assigned.
- Glycyl-L-tyrosine [extracellular] <=> Glycyl-L-tyrosine [periplasm]. Glycyl-L-tyrosine diffusion extracellular to periplasm, no gene assigned.
- ATP [cytoplasm] + Glycyl-L-tyrosine [periplasm] + H2O [cytoplasm] => ADP [cytoplasm] + Glycyl-L-tyrosine [cytoplasm] + H+ [cytoplasm] + phosphate [cytoplasm]. Glycyl-L-tyrosine transport via ABC system, periplasmatic, no gene assigned.
- Glycine [extracellular] <=> Glycine [periplasm]. Glycine diffusion extracellular to periplasm, no gene assigned.
- H2O [extracellular] <=> H2O [periplasm]. Water diffusion extracellular to periplasm, no gene assigned.
- H2O [periplasm] <=> H2O [cytoplasm]. H2O Transport via Diffusion, periplasmatic, no gene assigned.
- Hexadecanoate (n-C16:0) [extracellular] <=> Hexadecanoate (n-C16:0) [periplasm]. Hexadecanoate (n-C16:0) diffusion extracellular to periplasm, no gene assigned.
- H+ [periplasm] + Hexadecanoate (n-C16:0) [periplasm] => H+ [cytoplasm] + Hexadecanoate (n-C16:0) [cytoplasm]. Hexadecanoate transport via proton symport, periplasmatic, no gene assigned.
- L-histidine [extracellular] <=> L-histidine [periplasm]. L-histidine diffusion extracellular to periplasm, no gene assigned.
- H+ [periplasm] + L-histidine [periplasm] <=> H+ [cytoplasm] + L-histidine [cytoplasm]. L-histidine reversible transport via proton symport, periplasmatic, no gene assigned.
- H+ [extracellular] <=> H+ [periplasm]. proton diffusion extracellular to periplasm, no gene assigned.
- L-isoleucine [extracellular] <=> L-isoleucine [periplasm]. L-isoleucine diffusion extracellular to periplasm, no gene assigned.
- H+ [periplasm] + L-isoleucine [periplasm] <=> H+ [cytoplasm] + L-isoleucine [cytoplasm]. L-isoleucine reversible transport via proton symport, periplasmatic, no gene assigned.
- L-isoleucine [periplasm] + Sodium [periplasm] => L-isoleucine [cytoplasm] + Sodium [cytoplasm]. Transport of L-Isoleucine  via Sodium Symport, periplasmatic, no gene assigned.
- D-lactate [extracellular] <=> D-lactate [periplasm]. D-lactate diffusion extracellular to periplasm, no gene assigned.
- H+ [periplasm] + D-lactate [periplasm] <=> H+ [cytoplasm] + D-lactate [cytoplasm]. D-Lactate Transport via Proton Symport, periplasmatic, no gene assigned.
- L-lactate [extracellular] <=> L-lactate [periplasm]. L-lactate diffusion extracellular to periplasm, no gene assigned.
- H+ [periplasm] + L-lactate [periplasm] <=> H+ [cytoplasm] + L-lactate [cytoplasm]. L-Lactate Reversible Transport via Proton Symport, periplasmatic, no gene assigned.
- L-leucine [extracellular] <=> L-leucine [periplasm]. L-leucine diffusion extracellular to periplasm, no gene assigned.
- H+ [periplasm] + L-leucine [periplasm] <=> H+ [cytoplasm] + L-leucine [cytoplasm]. L-leucine reversible transport via proton symport, periplasmatic, no gene assigned.
- L-leucine [periplasm] + Sodium [periplasm] => L-leucine [cytoplasm] + Sodium [cytoplasm]. Transport of L-Leucine via Sodium Symport, periplasmatic, no gene assigned.
- Glycodeoxycholic Acid [extracellular] <=> Glycodeoxycholic Acid [periplasm]. Glycodeoxycholic Acid diffusion extracellular to periplasm, no gene assigned.
- Maltose [extracellular] <=> Maltose [periplasm]. Maltose diffusion extracellular to periplasm, no gene assigned.
- Maltose [periplasm] + Phosphoenolpyruvate [cytoplasm] => Maltose 6-phosphate [cytoplasm] + Pyruvate [cytoplasm]. maltose transport via PEP:Pyr PTS, periplasmatic, no gene assigned.
- L-malate [extracellular] <=> L-malate [periplasm]. (S)-malate(2-) diffusion extracellular to periplasm, no gene assigned.
- H+ [periplasm] + L-malate [periplasm] <=> H+ [cytoplasm] + L-malate [cytoplasm]. L-malate reversible transport via proton symport, periplasmatic, no gene assigned.
- D-Mannose [extracellular] <=> D-Mannose [periplasm]. D-Mannose diffusion extracellular to periplasm, no gene assigned.
- D-Mannose [periplasm] + Phosphoenolpyruvate [cytoplasm] => D-Mannose 6-phosphate [cytoplasm] + Pyruvate [cytoplasm]. D-mannose transport via PEP:Pyr PTS, periplasmatic, no gene assigned.
- methanol [extracellular] <=> methanol [periplasm]. methanol diffusion extracellular to periplasm, no gene assigned.
- methanol [periplasm] <=> methanol [cytoplasm]. Methanol Diffusion, periplasmatic, no gene assigned.
- L-methionyl-L-alanine [extracellular] <=> L-methionyl-L-alanine [periplasm]. L-methionyl-L-alanine diffusion extracellular to periplasm, no gene assigned.
- ATP [cytoplasm] + H2O [cytoplasm] + L-methionyl-L-alanine [periplasm] => ADP [cytoplasm] + H+ [cytoplasm] + L-methionyl-L-alanine [cytoplasm] + phosphate [cytoplasm]. L-methionyl-L-alanine transport via ABC system, periplasmatic, no gene assigned.
- L-methionine-R-sulfoxide [extracellular] <=> L-methionine-R-sulfoxide [periplasm]. L-methionine-R-sulfoxide diffusion extracellular to periplasm, no gene assigned.
- ATP [cytoplasm] + H2O [cytoplasm] + L-methionine-R-sulfoxide [periplasm] => ADP [cytoplasm] + H+ [cytoplasm] + L-methionine-R-sulfoxide [cytoplasm] + phosphate [cytoplasm]. L-methionine R-oxide transport via ABC system, periplasmatic, no gene assigned.
- L-Methionine Sulfoxide [extracellular] <=> L-Methionine Sulfoxide [periplasm]. L-Methionine Sulfoxide diffusion extracellular to periplasm, no gene assigned.
- ATP [cytoplasm] + H2O [cytoplasm] + L-Methionine Sulfoxide [periplasm] => ADP [cytoplasm] + H+ [cytoplasm] + L-Methionine Sulfoxide [cytoplasm] + phosphate [cytoplasm]. L-methionine S-oxide transport via ABC system, periplasmatic, no gene assigned.
- D-Methionine [extracellular] <=> D-Methionine [periplasm]. D-Methionine diffusion extracellular to periplasm, no gene assigned.
- ATP [cytoplasm] + H2O [cytoplasm] + D-Methionine [periplasm] => ADP [cytoplasm] + H+ [cytoplasm] + D-Methionine [cytoplasm] + phosphate [cytoplasm]. D-methionine transport via ABC system, periplasmatic, no gene assigned.
- L-methionine [extracellular] <=> L-methionine [periplasm]. L-methionine diffusion extracellular to periplasm, no gene assigned.
- ATP [cytoplasm] + H2O [cytoplasm] + L-methionine [periplasm] => ADP [cytoplasm] + H+ [cytoplasm] + L-methionine [cytoplasm] + phosphate [cytoplasm]. L-methionine transport via ABC system, periplasmatic, no gene assigned.
- magnesium [extracellular] <=> magnesium [periplasm]. magnesium diffusion extracellular to periplasm, no gene assigned.
- ATP [cytoplasm] + H2O [cytoplasm] + magnesium [periplasm] => ADP [cytoplasm] + H+ [cytoplasm] + magnesium [cytoplasm] + phosphate [cytoplasm]. magnesium transport via ABC system, periplasmatic, no gene assigned.
- magnesium [cytoplasm] <=> magnesium [periplasm]. magnesium transport in/out via permease (no H+), periplasmatic, no gene assigned.
- Menaquinone 8 [cytoplasm] <=> Menaquinone 8 [periplasm]. Menaquinone Secretion/ Uptake (Menaquinone 8), periplasmatic, no gene assigned.
- Menaquinone 8 [extracellular] <=> Menaquinone 8 [periplasm]. Menaquinone 8 diffusion extracellular to periplasm, no gene assigned.
- Mn2+ [extracellular] <=> Mn2+ [periplasm]. Mn2+ diffusion extracellular to periplasm, no gene assigned.
- ATP [cytoplasm] + H2O [cytoplasm] + Mn2+ [periplasm] => ADP [cytoplasm] + H+ [cytoplasm] + Mn2+ [cytoplasm] + phosphate [cytoplasm]. manganese transport via ABC system, periplasmatic, no gene assigned.
- D-Mannitol [extracellular] <=> D-Mannitol [periplasm]. D-Mannitol diffusion extracellular to periplasm, no gene assigned.
- D-Mannitol [periplasm] + Phosphoenolpyruvate [cytoplasm] => D-Mannitol 1-phosphate [cytoplasm] + Pyruvate [cytoplasm]. mannitol transport via PEP:Pyr PTS, periplasmatic, no gene assigned.
- Nitrous oxide [extracellular] <=> Nitrous oxide [periplasm]. Nitrous oxide diffusion extracellular to periplasm, no gene assigned.
- Sodium [extracellular] <=> Sodium [periplasm]. Sodium diffusion extracellular to periplasm, no gene assigned.
- H+ [periplasm] + Sodium [cytoplasm] <=> H+ [cytoplasm] + Sodium [periplasm]. Sodium Proton Antiporter (H:Na Is 1:1), periplasmatic, no gene assigned.
- Nitrosochloramphenicol [extracellular] <=> Nitrosochloramphenicol [periplasm]. Nitrosochloramphenicol diffusion extracellular to periplasm, no gene assigned.
- Nitrosochloramphenicol [periplasm] <=> Nitrosochloramphenicol [cytoplasm]. Nitrosochloramphenicol transport, reversible, hypothetical reaction, periplasmatic, no gene assigned.
- Ammonium [periplasm] <=> Ammonium [cytoplasm]. Transport of Ammonium ion, periplasmatic, no gene assigned.
- Ammonium [extracellular] <=> Ammonium [periplasm]. Ammonium diffusion extracellular to periplasm, no gene assigned.
- NMN [extracellular] <=> NMN [periplasm]. NMN diffusion extracellular to periplasm, no gene assigned.
- NMN [periplasm] => NMN [cytoplasm]. NMN permease, periplasmatic, no gene assigned.
- Nitrite [extracellular] <=> Nitrite [periplasm]. Nitrite diffusion extracellular to periplasm, no gene assigned.
- Nitrate [extracellular] <=> Nitrate [periplasm]. Nitrate diffusion extracellular to periplasm, no gene assigned.
- Nitric oxide [extracellular] <=> Nitric oxide [periplasm]. Nitric oxide diffusion extracellular to periplasm, no gene assigned.
- Nitrazepam, Benzalin, Neozepam [extracellular] <=> Nitrazepam, Benzalin, Neozepam [periplasm]. Nitrazepam, Benzalin, Neozepam diffusion extracellular to periplasm, no gene assigned.
- Nitrazepam, Benzalin, Neozepam [periplasm] <=> Nitrazepam, Benzalin, Neozepam [cytoplasm]. Nitrazepam transport, reversible, hypothetical reaction, periplasmatic, no gene assigned.
- O2 [periplasm] => O2 [cytoplasm]. O2 transport in via diffusion, periplasmatic, no gene assigned.
- O2 [extracellular] <=> O2 [periplasm]. O2 diffusion extracellular to periplasm, no gene assigned.
- octadecanoate (n-C18:0) [extracellular] <=> octadecanoate (n-C18:0) [periplasm]. octadecanoate (n-C18:0) diffusion extracellular to periplasm, no gene assigned.
- H+ [periplasm] + octadecanoate (n-C18:0) [periplasm] => H+ [cytoplasm] + octadecanoate (n-C18:0) [cytoplasm]. Octadecanoate transport via proton symport, periplasmatic, no gene assigned.
- Protoheme [extracellular] <=> Protoheme [periplasm]. Protoheme diffusion extracellular to periplasm, no gene assigned.
- ATP [cytoplasm] + H2O [cytoplasm] + Protoheme [periplasm] => ADP [cytoplasm] + H+ [cytoplasm] + Protoheme [cytoplasm] + phosphate [cytoplasm]. Heme transport via ABC system, periplasmatic, no gene assigned.
- Pimelate [extracellular] <=> Pimelate [periplasm]. Pimelate diffusion extracellular to periplasm, no gene assigned.
- Pimelate [periplasm] <=> Pimelate [cytoplasm]. pimelate transport via diffusion, reversible, periplasmatic, no gene assigned.
- H+ [periplasm] + phosphate [periplasm] <=> H+ [cytoplasm] + phosphate [cytoplasm]. Transport of Orthophosphate, periplasmatic, no gene assigned.
- phosphate [extracellular] <=> phosphate [periplasm]. hydrogenphosphate diffusion extracellular to periplasm, no gene assigned.
- (R)-Pantothenate [extracellular] <=> (R)-Pantothenate [periplasm]. (R)-Pantothenate diffusion extracellular to periplasm, no gene assigned.
- Sodium [periplasm] + (R)-Pantothenate [periplasm] => Sodium [cytoplasm] + (R)-Pantothenate [cytoplasm]. Pantothenate sodium symporter, periplasmatic, no gene assigned.
- Diphosphate [cytoplasm] => Diphosphate [periplasm]. Diphosphate exporter, periplasmatic, no gene assigned.
- Diphosphate [extracellular] <=> Diphosphate [periplasm]. Diphosphate diffusion extracellular to periplasm, no gene assigned.
- Phenylpropanoate [extracellular] <=> Phenylpropanoate [periplasm]. Phenylpropanoate diffusion extracellular to periplasm, no gene assigned.
- H+ [periplasm] + Phenylpropanoate [periplasm] <=> H+ [cytoplasm] + Phenylpropanoate [cytoplasm]. 3-phenylpropionate transport via proton symport, reversible, periplasmatic, no gene assigned.
- L-proline [extracellular] <=> L-proline [periplasm]. L-proline diffusion extracellular to periplasm, no gene assigned.
- Sodium [periplasm] + L-proline [periplasm] <=> Sodium [cytoplasm] + L-proline [cytoplasm]. proline transporter, periplasmatic, no gene assigned.
- Putrescine [extracellular] <=> Putrescine [periplasm]. Putrescine diffusion extracellular to periplasm, no gene assigned.
- ATP [cytoplasm] + H2O [cytoplasm] + Putrescine [periplasm] => ADP [cytoplasm] + H+ [cytoplasm] + phosphate [cytoplasm] + Putrescine [cytoplasm]. Putrescine-ABC transport, periplasmatic (EC 3.6.3.31), no gene assigned.
- D-ribose [extracellular] <=> D-ribose [periplasm]. D-ribose diffusion extracellular to periplasm, no gene assigned.
- ATP [cytoplasm] + H2O [cytoplasm] + D-ribose [periplasm] => ADP [cytoplasm] + H+ [cytoplasm] + phosphate [cytoplasm] + D-ribose [cytoplasm]. D-ribose transport via ABC system, periplasmatic (EC 3.6.3.17), no gene assigned.
- ATP [cytoplasm] + H2O [cytoplasm] + D-ribose [cytoplasm] => ADP [cytoplasm] + H+ [cytoplasm] + phosphate [cytoplasm] + D-ribose [periplasm]. D-ribose transport out via ABC system, periplasmatic, no gene assigned.
- Salicin [extracellular] <=> Salicin [periplasm]. Salicin diffusion extracellular to periplasm, no gene assigned.
- Phosphoenolpyruvate [cytoplasm] + Salicin [periplasm] => Pyruvate [cytoplasm] + Salicin 6-phosphate [cytoplasm]. salicin transport via PEP:Pyr PTS, periplasmatic, no gene assigned.
- D-glucitol [extracellular] <=> D-glucitol [periplasm]. D-glucitol diffusion extracellular to periplasm, no gene assigned.
- Phosphoenolpyruvate [cytoplasm] + D-glucitol [periplasm] => Pyruvate [cytoplasm] + D-Sorbitol 6-phosphate [cytoplasm]. D sorbitol transport via PEPPyr PTS, periplasmatic, no gene assigned.
- L-serine [extracellular] <=> L-serine [periplasm]. L-serine diffusion extracellular to periplasm, no gene assigned.
- H+ [periplasm] + L-serine [periplasm] => H+ [cytoplasm] + L-serine [cytoplasm]. Major Facilitator (Mfs) Tcdb:2.A.18.8.1, periplasmatic, no gene assigned.
- L-serine [periplasm] <=> L-serine [cytoplasm]. Major Facilitator (Mfs) Tcdb:2.A.1.44.1, periplasmatic, no gene assigned.
- Siroheme [extracellular] <=> Siroheme [periplasm]. Siroheme diffusion extracellular to periplasm, no gene assigned.
- ATP [cytoplasm] + H2O [cytoplasm] + Siroheme [periplasm] => ADP [cytoplasm] + H+ [cytoplasm] + phosphate [cytoplasm] + Siroheme [cytoplasm]. Siroheme transport via ABC system, periplasmatic, no gene assigned.
- sulfate [extracellular] <=> sulfate [periplasm]. sulfate diffusion extracellular to periplasm, no gene assigned.
- ATP [cytoplasm] + H2O [cytoplasm] + sulfate [periplasm] => ADP [cytoplasm] + H+ [cytoplasm] + phosphate [cytoplasm] + sulfate [cytoplasm]. sulfate transport via ABC system, periplasmatic (EC 3.6.3.25), no gene assigned.
- Spermidine [extracellular] <=> Spermidine [periplasm]. Spermidine diffusion extracellular to periplasm, no gene assigned.
- ATP [cytoplasm] + H2O [cytoplasm] + Spermidine [periplasm] => ADP [cytoplasm] + H+ [cytoplasm] + phosphate [cytoplasm] + Spermidine [cytoplasm]. spermidine transport via ABC system, periplasmatic (EC 3.6.3.31), no gene assigned.
- Succinate [extracellular] <=> Succinate [periplasm]. Succinate diffusion extracellular to periplasm, no gene assigned.
- H+ [periplasm] + Succinate [periplasm] <=> H+ [cytoplasm] + Succinate [cytoplasm]. succinate transport via proton symport, periplasmatic, no gene assigned.
- Sucrose [extracellular] <=> Sucrose [periplasm]. Sucrose diffusion extracellular to periplasm, no gene assigned.
- Phosphoenolpyruvate [cytoplasm] + Sucrose [periplasm] => Pyruvate [cytoplasm] + Sucrose 6-phosphate [cytoplasm]. sucrose transport via PEP:Pyr PTS, periplasmatic, no gene assigned.
- Taurine [extracellular] <=> Taurine [periplasm]. Taurine diffusion extracellular to periplasm, no gene assigned.
- taurocholate [extracellular] <=> taurocholate [periplasm]. Taurocholate diffusion extracellular to periplasm, no gene assigned.
- taurochenodeoxycholate [extracellular] <=> taurochenodeoxycholate [periplasm]. taurochenodeoxycholate diffusion extracellular to periplasm, no gene assigned.
- Taurodeoxycholic acid [extracellular] <=> Taurodeoxycholic acid [periplasm]. Taurodeoxycholic acid diffusion extracellular to periplasm, no gene assigned.
- Thiamin [extracellular] <=> Thiamin [periplasm]. Thiamin diffusion extracellular to periplasm, no gene assigned.
- ATP [cytoplasm] + H2O [cytoplasm] + Thiamin [periplasm] => ADP [cytoplasm] + H+ [cytoplasm] + phosphate [cytoplasm] + Thiamin [cytoplasm]. thiamine transport via ABC system, periplasmatic, no gene assigned.
- Trehalose [extracellular] <=> Trehalose [periplasm]. Trehalose diffusion extracellular to periplasm, no gene assigned.
- Phosphoenolpyruvate [cytoplasm] + Trehalose [periplasm] => Pyruvate [cytoplasm] + alpha,alpha-Trehalose 6-phosphate [cytoplasm]. trehalose transport via PEP:Pyr PTS, periplasmatic (EC 2.7.1.69), no gene assigned.
- L-tryptophan [extracellular] <=> L-tryptophan [periplasm]. L-tryptophan diffusion extracellular to periplasm, no gene assigned.
- tetradecanoate (n-C14:0) [extracellular] <=> tetradecanoate (n-C14:0) [periplasm]. tetradecanoate (n-C14:0) diffusion extracellular to periplasm, no gene assigned.
- H+ [periplasm] + tetradecanoate (n-C14:0) [periplasm] => H+ [cytoplasm] + tetradecanoate (n-C14:0) [cytoplasm]. Tetradecanoate transport via proton symport, periplasmatic, no gene assigned.
- L-tyrosine [extracellular] <=> L-tyrosine [periplasm]. L-tyrosine diffusion extracellular to periplasm, no gene assigned.
- H+ [periplasm] + L-tyrosine [periplasm] <=> H+ [cytoplasm] + L-tyrosine [cytoplasm]. L-tyrosine reversible transport via proton symport, periplasmatic, no gene assigned.
- uracil [extracellular] <=> uracil [periplasm]. uracil diffusion extracellular to periplasm, no gene assigned.
- H+ [periplasm] + uracil [periplasm] <=> H+ [cytoplasm] + uracil [cytoplasm]. uracil transport in via proton symport reversible, periplasmatic, no gene assigned.
- L-valine [extracellular] <=> L-valine [periplasm]. L-valine diffusion extracellular to periplasm, no gene assigned.
- H+ [periplasm] + L-valine [periplasm] <=> H+ [cytoplasm] + L-valine [cytoplasm]. L-valine reversible transport via proton symport, periplasmatic, no gene assigned.
- Sodium [periplasm] + L-valine [periplasm] => Sodium [cytoplasm] + L-valine [cytoplasm]. L-Valine Transport in via Sodium Symport, periplasmatic, no gene assigned.